Organism: Steatornis caripensis. Proteins placed by automatic annotation (unreviewed entries).

Member: purine-nucleoside phosphorylase (EC 2.4.2.1). Genes: Pnp_0 (STECAR_R10154, A0A7K6VYL6)
  guanosine + phosphate = alpha-D-ribose 1-phosphate + guanine [RHEA:13233]
  inosine + phosphate = alpha-D-ribose 1-phosphate + hypoxanthine [RHEA:27646]
  2'-deoxyinosine + phosphate = 2-deoxy-alpha-D-ribose 1-phosphate + hypoxanthine [RHEA:27750]
  2'-deoxyguanosine + phosphate = 2-deoxy-alpha-D-ribose 1-phosphate + guanine [RHEA:27738]

Pathway: purine nucleoside salvage (purine metabolism) in Steatornis caripensis.
